Organism: Streptococcus troglodytae. Proteins placed by automatic annotation (unreviewed entries).

Sub-pathway: 2-amino-4-hydroxy-6-hydroxymethyl-7,8-dihydropteridine diphosphate from 7,8-dihydroneopterin triphosphate
Step 3 of 4: dihydroneopterin aldolase (EC 4.1.2.25). Genes: folA (SRT_11260, A0A1L7LJM8)
  7,8-dihydroneopterin = 6-hydroxymethyl-7,8-dihydropterin + glycolaldehyde [RHEA:10540]
Step 4 of 4: 2-amino-4-hydroxy-6-hydroxymethyldihydropteridine diphosphokinase (EC 2.7.6.3). Genes: folK (SRT_11250, A0A1L7LJP0)
  6-hydroxymethyl-7,8-dihydropterin + ATP = (7,8-dihydropterin-6-yl)methyl diphosphate + AMP + H(+) [RHEA:11412]

Sub-pathway: 7,8-dihydrofolate from 2-amino-4-hydroxy-6-hydroxymethyl-7,8-dihydropteridine diphosphate and 4-aminobenzoate
Step 1 of 2: dihydropteroate synthase (EC 2.5.1.15). Genes: folP (SRT_11270, A0A1L7LJT4)
  (7,8-dihydropterin-6-yl)methyl diphosphate + 4-aminobenzoate = 7,8-dihydropteroate + diphosphate [RHEA:19949]

Sub-pathway: 5,6,7,8-tetrahydrofolate from 7,8-dihydrofolate
Step 1 of 1: dihydrofolate reductase (EC 1.5.1.3). Genes: dfrA (SRT_11480, A0A1L7LJS1)
  (6S)-5,6,7,8-tetrahydrofolate + NADP(+) = 7,8-dihydrofolate + NADPH + H(+) [RHEA:15009]

Pathway: tetrahydrofolate biosynthesis (cofactor biosynthesis) in Streptococcus troglodytae.
